D-Allulose Degradation (SMP0407625, PW419602)

Organism: [Clostridium] citroniae WAL-17108
Category: Metabolite Pathway / Metabolic
Propagated by homology from SMP0000845

Summary
D-allose can be used as source of carbon for E.coli. D-allose is imported into E.coli by D-allose ABC transporter without phosphorylation. Allose-6-phosphate isomerase and allulose-6-phosphate 3-epimerase catalyze the remaining reactions resulting in D-allulose 6 phosphate and Beta-D-fructofuranose 6-phosphate respectively. Once Beta D fructofuranose 6-phosphate is synthesized, it can be used in the glycolysis and pyruvatedehydrogenase pathway.

Proteins
Kinase; Ribose-5-phosphate isomerase B; D-allulose-6-phosphate 3-epimerase; ABC transporter; D-allose transport system permease protein AlsC; Pyruvate dehydrogenase

Genes in the diagram
HMPREF9469_05796, HMPREF9469_02308, HMPREF9469_05795, HMPREF9469_05793, HMPREF9469_05794, HMPREF9469_05797

Compounds and other labels in the diagram
ABC Transporter; Adenosine diphosphate; Adenosine triphosphate; aldehydo-D-allose 6-phosphate; Allose; D-allopyranose; D-allulose 6-phosphate; Hydrogen Ion; Phosphate; Protein; Water; β-D-fructofuranose 6-phosphate